A KEGG organism pathway
Organism: Lysobacter capsici (Prokaryotes > Bacteria > other Gammaproteobacteria > Lysobacter)
Derived from the reference map by orthology, which does not show that the pathway is active here.

## Reaction sequence 1 (genes listed for only part of it)
Step 1: L-Tryptophan => L-Formylkynurenine. L-Tryptophan + Oxygen <=> L-Formylkynurenine (R00678, EC 1.13.11.11). Catalysed by tryptophan 2,3-dioxygenase: kynA (LC55x_4441).
Step 2: L-Formylkynurenine => L-Kynurenine. Reaction R01959. No gene is listed for this step.
Step 3: L-Kynurenine => 3-Hydroxy-L-kynurenine. L-Kynurenine + Oxygen + NADPH + H+ <=> 3-Hydroxy-L-kynurenine + NADP+ + H2O (R01960, EC 1.14.13.9). Catalysed by kynurenine 3-monooxygenase: LC55x_4981, kmo (LC55x_2802).
Step 4: 3-Hydroxy-L-kynurenine => 3-Hydroxyanthranilate. 3-Hydroxy-L-kynurenine + H2O <=> 3-Hydroxyanthranilate + L-Alanine (R02668, EC 3.7.1.3). Catalysed by kynureninase: kynU (LC55x_2800).
Step 5: 3-Hydroxyanthranilate => 2-Amino-3-carboxymuconate semialdehyde. 3-Hydroxyanthranilate + Oxygen <=> 2-Amino-3-carboxymuconate semialdehyde (R02665, EC 1.13.11.6). Catalysed by 3-hydroxyanthranilate 3,4-dioxygenase: nbaC (LC55x_2797).
Step 6: 2-Amino-3-carboxymuconate semialdehyde => 2-Aminomuconate semialdehyde. 2-Amino-3-carboxymuconate semialdehyde <=> 2-Aminomuconate semialdehyde + CO2 (R04323, EC 4.1.1.45). Catalysed by aminocarboxymuconate-semialdehyde decarboxylase: acmsd (LC55x_2798).
Step 7: 2-Aminomuconate semialdehyde => 2-Aminomuconate. 2-Aminomuconate semialdehyde + NAD+ + H2O <=> 2-Aminomuconate + H+ + NADH (R03889, EC 1.2.1.32). Catalysed by aminomuconate-semialdehyde/2-hydroxymuconate-6-semialdehyde dehydrogenase: aldH8A1 (LC55x_2794).

## Further reactions
- 3-Hydroxyanthranilate => Cinnavalininate. 2 3-Hydroxyanthranilate + 4 Oxygen <=> Cinnavalininate + 2 Superoxide + 2 Hydrogen peroxide + 2 H+ (R02670, EC 1.11.1.21, 1.11.1.6). Catalysed by catalase: LC55x_5598, LC55x_0134, katB (LC55x_4341); catalase-peroxidase: katG (LC55x_1984).
- (Indol-3-yl)acetamide => Indole-3-acetate. (Indol-3-yl)acetamide + H2O <=> Indole-3-acetate + Ammonia (R03096, EC 3.5.1.4). Catalysed by amidase: LC55x_5539, pam (LC55x_3924).
- L-Formylkynurenine => Formylanthranilate. L-Formylkynurenine + H2O <=> Formylanthranilate + L-Alanine (R03936, EC 3.7.1.3). Catalysed by kynureninase: kynU.
- L-Kynurenine => Anthranilate. L-Kynurenine + H2O <=> Anthranilate + L-Alanine (R00987, EC 3.7.1.3). Catalysed by kynureninase: kynU.
- 2-Oxoadipate => Glutaryl-CoA. 2-Oxoadipate + CoA + NAD+ <=> Glutaryl-CoA + CO2 + NADH + H+ (R01933, EC 1.2.1.-). Catalysed by dihydrolipoyl dehydrogenase: lpdA (LC55x_2871), lpdA (LC55x_0771); 2-oxoglutarate dehydrogenase E2 component (dihydrolipoamide succinyltransferase): sucB (LC55x_2870).
- Glutaryl-CoA => Crotonoyl-CoA. Glutaryl-CoA + Electron-transferring flavoprotein <=> Crotonoyl-CoA + Reduced electron-transferring flavoprotein + CO2 (R02488, EC 1.3.8.6). Catalysed by glutaryl-CoA dehydrogenase: fadE7 (LC55x_2164).
- Crotonoyl-CoA => (S)-3-Hydroxybutanoyl-CoA. (S)-3-Hydroxybutanoyl-CoA <=> Crotonoyl-CoA + H2O (R03026, EC 4.2.1.17). Catalysed by 3-hydroxyacyl-CoA dehydrogenase / enoyl-CoA hydratase / 3-hydroxybutyryl-CoA epimerase: LC55x_3439.
- (S)-3-Hydroxybutanoyl-CoA => Acetoacetyl-CoA. (S)-3-Hydroxybutanoyl-CoA + NAD+ <=> Acetoacetyl-CoA + NADH + H+ (R01975, EC 1.1.1.35). Catalysed by 3-hydroxyacyl-CoA dehydrogenase / enoyl-CoA hydratase / 3-hydroxybutyryl-CoA epimerase: LC55x_3439.
- Acetoacetyl-CoA => Acetyl-CoA. 2 Acetyl-CoA <=> CoA + Acetoacetyl-CoA (R00238, EC 2.3.1.9). Catalysed by acetyl-CoA C-acetyltransferase: LC55x_0309, LC55x_3194.
- 2-Aminomuconate => gamma-Oxalocrotonate. 2-Aminomuconate + H2O <=> gamma-Oxalocrotonate + Ammonia (R03887, EC 3.5.99.5). Catalysed by 2-aminomuconate deaminase: amnD (LC55x_2796).

The pathway described above: Tryptophan metabolism - Lysobacter capsici
KEGG pathway lcp00380
Class: Metabolism > Amino acid metabolism
